A KEGG organism pathway
Organism: Pseudomonas marincola (Prokaryotes > Bacteria > other Gammaproteobacteria > Pseudomonas)
The steps and any description are KEGG's general ones. This genome's genes are matched to them by orthology.
Only part of this genome's gene assignments is listed here.

Reaction sequence 1
1. L-Glutamate => gamma-L-Glutamyl-L-cysteine. ATP + L-Glutamate + L-Cysteine <=> ADP + Orthophosphate + gamma-L-Glutamyl-L-cysteine (R00894, EC 6.3.2.2). Catalysed by glutamate---cysteine ligase: gshA (PMYSY11_0302).
2. gamma-L-Glutamyl-L-cysteine => Glutathione. ATP + gamma-L-Glutamyl-L-cysteine + Glycine <=> ADP + Orthophosphate + Glutathione (R00497, EC 6.3.2.3). Catalysed by glutathione synthase: gshB (PMYSY11_0457).

Further reactions
* 5-Oxoproline => L-Glutamate. ATP + 5-Oxoproline + 2 H2O <=> ADP + Orthophosphate + L-Glutamate (R00251, EC 3.5.2.9). Catalysed by 5-oxoprolinase (ATP-hydrolysing) subunit A: pxpA (PMYSY11_3344); 5-oxoprolinase (ATP-hydrolysing) subunit C: PMYSY11_3346.
* NADPH + Glutathione disulfide => NADP+ + Glutathione. 2 Glutathione + NADP+ <=> Glutathione disulfide + NADPH + H+ (R00115, EC 1.8.1.7). Catalysed by glutathione reductase (NADPH): PMYSY11_1174, gor (PMYSY11_2228).
* Glutathione => Glutathione disulfide. Hydrogen peroxide + 2 Glutathione <=> Glutathione disulfide + 2 H2O (R00274, EC 1.11.1.9). Catalysed by glutathione peroxidase: btuE (PMYSY11_0851), gpo (PMYSY11_2748), PMYSY11_2966.
* Glutathione => Cys-Gly + L-Glutamate. Glutathione + H2O <=> Cys-Gly + L-Glutamate (R00494, EC 3.4.19.13). Catalysed by gamma-glutamyltranspeptidase / glutathione hydrolase: PMYSY11_0294.
* Cys-Gly => Glycine + L-Cysteine. Cys-Gly + H2O <=> L-Cysteine + Glycine (R00899, EC 3.4.11.1, 3.4.11.2). Catalysed by leucyl aminopeptidase: pepA (PMYSY11_0990); aminopeptidase N: PMYSY11_0140, pepN (PMYSY11_2900).
* Glutathione + L-Amino acid => (5-L-Glutamyl)-L-amino acid + Cys-Gly. Glutathione + L-Amino acid <=> Cys-Gly + (5-L-Glutamyl)-L-amino acid (R01262, EC 2.3.2.2). Catalysed by gamma-glutamyltranspeptidase / glutathione hydrolase: PMYSY11_0294.
* RX + Glutathione => R-S-Glutathione. RX + Glutathione <=> Halide + R-S-Glutathione (R03522, EC 2.5.1.18). Catalysed by glutathione S-transferase: PMYSY11_1129, PMYSY11_2100, PMYSY11_2424, PMYSY11_4233.
* R-S-Glutathione => R-S-Cysteinylglycine + L-Glutamate. R-S-Glutathione + H2O <=> R-S-Cysteinylglycine + L-Glutamate (R03916, EC 2.3.2.2). Catalysed by gamma-glutamyltranspeptidase / glutathione hydrolase: PMYSY11_0294.
* R-S-Cysteinylglycine => S-Substituted L-cysteine + Glycine. R-S-Cysteinylglycine + H2O <=> S-Substituted L-cysteine + Glycine (R04951, EC 3.4.11.1, 3.4.11.2). Catalysed by leucyl aminopeptidase: pepA; aminopeptidase N: PMYSY11_0140, pepN.
* NADP+ => NADPH. Isocitrate + NADP+ <=> 2-Oxoglutarate + CO2 + NADPH + H+ (R00267, EC 1.1.1.42). Catalysed by isocitrate dehydrogenase: icd (PMYSY11_2370), icd (PMYSY11_2371).
* NADP+ => NADPH. beta-D-Glucose 6-phosphate + NADP+ <=> D-Glucono-1,5-lactone 6-phosphate + NADPH + H+ (R02736, EC 1.1.1.363, 1.1.1.49). Catalysed by glucose-6-phosphate 1-dehydrogenase: zwf (PMYSY11_1918), zwf (PMYSY11_4436).
* L-Ornithine => Putrescine. L-Ornithine <=> Putrescine + CO2 (R00670, EC 4.1.1.17). Catalysed by ornithine decarboxylase: PMYSY11_3777.
* Putrescine => Spermidine. S-Adenosylmethioninamine + Putrescine <=> 5'-Methylthioadenosine + Spermidine (R01920, EC 2.5.1.16). Catalysed by spermidine synthase: speE (PMYSY11_2662).
* Cadaverine => Aminopropylcadaverine. S-Adenosylmethioninamine + Cadaverine <=> 5'-Methylthioadenosine + Aminopropylcadaverine (R08359, EC 2.5.1.16). Catalysed by spermidine synthase: speE.

Name of this pathway: Glutathione metabolism - Pseudomonas marincola
KEGG pathway pmao00480
Class: Metabolism > Metabolism of other amino acids

Modules complete in this genome
* Glutathione biosynthesis, glutamate => glutathione (M00118)
